Pathway: ABC transporters - Halomonas halophila
KEGG pathway hhao02010
Organism: Halomonas halophila (Prokaryotes > Bacteria > other Gammaproteobacteria > Halomonas)
Projected from a reference pathway through KEGG orthologs, so not all of it need apply to this organism.
Class: Environmental Information Processing > Membrane transport

## Interactions and regulation (reference wiring, genes placed by orthology)
- Key: -> activation, -| inhibition, => induced expression, =| repressed expression, --- binding, -+- dissociation, ..> indirect effect, -/- lost interaction, ... state change.
- Orthophosphate is linked to the complex of pstB + pstA + pstC/QWG60_16495 [pstC] + QWG60_06630 [pstS]/QWG60_16500 [pstS] (relation type not given)
- L-Glutamine is linked to the complex of QWG60_16680 [glnQ] + QWG60_16685 [glnP] + QWG60_16690 [glnH] (relation type not given)
- Orthophosphoric monoester is linked to the complex of phnC/QWG60_03575 [phnC] + phnE/QWG60_03570 [phnE] + phnD/QWG60_03580 [phnD] (relation type not given)
- 4-Amino-5-hydroxymethyl-2-methylpyrimidine/N-Formyl-4-amino-5-aminomethyl-2-methylpyrimidine is linked to QWG60_08715 [thiY] (relation type not given)
- Spermidine/Putrescine is linked to the complex of QWG60_11265 [potA] + QWG60_11260 [potB] + QWG60_11255 [potC] + QWG60_11240 [potD]/QWG60_11250 [potD] (relation type not given)
- Thiamine is linked to the complex of QWG60_03900 [thiQ] + thiP + thiB (relation type not given)
- Fe3+ is linked to the complex of QWG60_01520 [afuC] + QWG60_01525 [afuB] + QWG60_01515 [afuA]/QWG60_07340 [afuA]/QWG60_13885 [afuA] (relation type not given)
- Molybdate is linked to the complex of modC + modB + modA (relation type not given)
- L-Amino acid is linked to the complex of QWG60_00675 [aapP] + QWG60_00670 [aapM] + QWG60_00665 [aapQ] + QWG60_00660 [aapJ] (relation type not given)
- L-Arginine/L-Ornithine is linked to the complex of QWG60_02955 [aotP] + QWG60_02950 [aotQ] + QWG60_02945 [aotM] + QWG60_02940 [aotJ] (relation type not given)
- S-Methyl-L-cysteine is linked to the complex of QWG60_12045 [yxeO] + QWG60_12050 [yxeN] + QWG60_12055 [yxeM] (relation type not given)
- Maltose/Maltodextrin is linked to the complex of ugpC + malG + malF + malE (relation type not given)
- Betaine/Choline/L-Proline is linked to the complex of QWG60_04460 [proV] + QWG60_04455 [proW] + QWG60_00835 [proX] group (QWG60_00835 [proX], QWG60_04450 [proX], QWG60_09645 [proX], QWG60_11660 [proX]) (relation type not given)
- Betaine/Choline/L-Proline is linked to the complex of QWG60_08895 [opuA]/QWG60_12120 [opuA] + QWG60_08890 [opuBD] group (QWG60_08890 [opuBD], QWG60_08900 [opuBD], QWG60_12115 [opuBD], QWG60_12125 [opuBD]) + QWG60_08905 [opuC]/QWG60_12130 [opuC] (relation type not given)
- Galactose oligosaccharide/Cyclomaltodextrin/Maltodextrin is linked to ugpC (relation type not given)
- L-Lysine/L-Arginine/L-Ornithine is linked to QWG60_09660 [putative lysine/arginine/ornithine/histidine/octopine transport system ATP-binding protein] (relation type not given)
- L-Valine/L-Leucine/L-Isoleucine is linked to the complex of QWG60_00960 [livF] + QWG60_00965 [livG] + QWG60_00950 [livM] + QWG60_00955 [livH] + QWG60_00920 [livK] (relation type not given)
- Mannitol/D-Sorbitol is linked to ugpC (relation type not given)
- D-Methionine is linked to the complex of QWG60_07590 [metN] + QWG60_07585 [metI] + QWG60_07580 [metQ] (relation type not given)
- Urea is linked to the complex of urtE + urtD + urtC + urtB + urtA (relation type not given)
- alpha,alpha-Trehalose/Maltose is linked to the complex of ugpC + QWG60_03350 [thuG] + QWG60_03355 [thuF] + QWG60_03360 [thuE] (relation type not given)
- Phospholipid is linked to the complex of QWG60_11040 [mlaF] + mlaE + QWG60_11025 [mlaC] + mlaD + QWG60_11020 [mlaB] (relation type not given)
- L-Arabinose is linked to the complex of araG + araH + QWG60_05145 [araF] (relation type not given)
- sn-Glycerol 3-phosphate is linked to the complex of QWG60_11735 [ugpC] + ugpE + ugpA + ugpB (relation type not given)

## Genes
- QWG60_08715: ABC transporter substrate-binding protein [K15598]
- modA (QWG60_01905): molybdate ABC transporter substrate-binding protein [K02020]
- modB (QWG60_01910): molybdate ABC transporter permease subunit [K02018]
- modC (QWG60_01915): molybdenum ABC transporter ATP-binding protein [K02017; EC 7.3.2.5]
- QWG60_01515: Fe(3+) ABC transporter substrate-binding protein [K02012]
- QWG60_07340: ABC transporter substrate-binding protein [K02012]
- QWG60_13885: ABC transporter substrate-binding protein [K02012]
- QWG60_01525: iron ABC transporter permease [K02011]
- QWG60_01520: ABC transporter ATP-binding protein [K02010; EC 7.2.2.7]
- thiB (QWG60_03890): thiamine ABC transporter substrate binding subunit [K02064]
- thiP (QWG60_03895): thiamine/thiamine pyrophosphate ABC transporter permease [K02063]
- QWG60_03900: ATP-binding cassette domain-containing protein [K02062; EC 7.6.2.15]
- QWG60_11240: spermidine/putrescine ABC transporter substrate-binding protein [K11069]
- QWG60_11250: spermidine/putrescine ABC transporter substrate-binding protein [K11069]
- QWG60_11255: ABC transporter permease [K11070]
- QWG60_11260: ABC transporter permease [K11071]
- QWG60_11265: ABC transporter ATP-binding protein [K11072; EC 7.6.2.11]
- QWG60_00835: ABC transporter substrate-binding protein [K02002]
- QWG60_04450: glycine betaine ABC transporter substrate-binding protein [K02002]
- QWG60_09645: ABC transporter substrate-binding protein [K02002]
- QWG60_11660: choline ABC transporter substrate-binding protein [K02002]
- QWG60_04455: proline/glycine betaine ABC transporter permease [K02001]
- QWG60_04460: glycine betaine/L-proline ABC transporter ATP-binding protein [K02000; EC 7.6.2.9]
- QWG60_08905: ABC transporter substrate-binding protein [K05845]
- QWG60_12130: glycine betaine ABC transporter substrate-binding protein [K05845]
- QWG60_08890: ABC transporter permease [K05846]
- QWG60_08900: ABC transporter permease [K05846]
- QWG60_12115: ABC transporter permease [K05846]
- QWG60_12125: ABC transporter permease [K05846]
- QWG60_08895: ABC transporter ATP-binding protein [K05847; EC 7.6.2.9]
- QWG60_12120: ABC transporter ATP-binding protein [K05847; EC 7.6.2.9]
- malE (QWG60_03395): maltose/maltodextrin ABC transporter substrate-binding protein MalE [K10108]
- malF (QWG60_03390): maltose ABC transporter permease MalF [K10109]
- malG (QWG60_03385): maltose ABC transporter permease MalG [K10110]
- ugpC (QWG60_03340): sn-glycerol-3-phosphate ABC transporter ATP-binding protein UgpC [K10111; EC 7.5.2.-]
- ugpC (QWG60_03380): sn-glycerol-3-phosphate ABC transporter ATP-binding protein UgpC [K10111; EC 7.5.2.-]
- QWG60_03360: ABC transporter substrate-binding protein [K10236]
- QWG60_03355: sugar ABC transporter permease [K10237]
- QWG60_03350: carbohydrate ABC transporter permease [K10238]
- QWG60_11025: ABC transporter substrate-binding protein [K07323]
- mlaD (QWG60_11030): outer membrane lipid asymmetry maintenance protein MlaD [K02067]
- mlaE (QWG60_11035): lipid asymmetry maintenance ABC transporter permease subunit MlaE [K02066]
- QWG60_11020: STAS domain-containing protein [K07122]
- QWG60_11040: ATP-binding cassette domain-containing protein [K02065]
- QWG60_05145: arabinose ABC transporter substrate-binding protein [K10537]
- araH (QWG60_05155): L-arabinose ABC transporter permease AraH [K10538]
- araG (QWG60_05150): L-arabinose ABC transporter ATP-binding protein AraG [K10539; EC 7.5.2.12]
- ugpB (QWG60_11720): sn-glycerol-3-phosphate ABC transporter substrate-binding protein UgpB [K05813]
- ugpA (QWG60_11725): sn-glycerol-3-phosphate ABC transporter permease UgpA [K05814]
- ugpE (QWG60_11730): sn-glycerol-3-phosphate ABC transporter permease UgpE [K05815]
- QWG60_11735: sn-glycerol-3-phosphate import ATP-binding protein UgpC [K05816; EC 7.6.2.10]
- QWG60_06630: PstS family phosphate ABC transporter substrate-binding protein [K02040]
- QWG60_16500: phosphate ABC transporter substrate-binding protein [K02040]
- pstC (QWG60_06635): phosphate ABC transporter permease subunit PstC [K02037]
- QWG60_16495: ABC transporter permease subunit [K02037]
- pstA (QWG60_06640): phosphate ABC transporter permease PstA [K02038]
- pstA (QWG60_16490): phosphate ABC transporter permease PstA [K02038]
- pstB (QWG60_06645): phosphate ABC transporter ATP-binding protein PstB [K02036; EC 7.3.2.1]
- pstB (QWG60_16485): phosphate ABC transporter ATP-binding protein PstB [K02036; EC 7.3.2.1]
- QWG60_03580: putative selenate ABC transporter substrate-binding protein [K02044]
- phnD (QWG60_07535): phosphate/phosphite/phosphonate ABC transporter substrate-binding protein [K02044]
- phnD (QWG60_09515): phosphate/phosphite/phosphonate ABC transporter substrate-binding protein [K02044]
- QWG60_03570: ABC transporter permease [K02042]
- phnE (QWG60_07520): phosphonate ABC transporter, permease protein PhnE [K02042]
- phnE (QWG60_07525): phosphonate ABC transporter, permease protein PhnE [K02042]
- phnE (QWG60_09525): phosphonate ABC transporter, permease protein PhnE [K02042]
- phnE (QWG60_09530): phosphonate ABC transporter, permease protein PhnE [K02042]
- QWG60_03575: ATP-binding cassette domain-containing protein [K02041; EC 7.3.2.2]
- phnC (QWG60_07530): phosphonate ABC transporter ATP-binding protein [K02041; EC 7.3.2.2]
- phnC (QWG60_09520): phosphonate ABC transporter ATP-binding protein [K02041; EC 7.3.2.2]
- QWG60_16690: transporter substrate-binding domain-containing protein [K10036]
- QWG60_16685: amino acid ABC transporter permease [K10037]
- QWG60_16680: amino acid ABC transporter ATP-binding protein [K10038; EC 7.4.2.1]
- QWG60_00660: amino acid ABC transporter substrate-binding protein [K09969]
- QWG60_00665: amino acid ABC transporter permease [K09970]
- QWG60_00670: amino acid ABC transporter permease [K09971]
- QWG60_00675: amino acid ABC transporter ATP-binding protein [K09972; EC 7.4.2.1]
- QWG60_12055: amino acid ABC transporter substrate-binding protein [K16961]
- QWG60_12050: amino acid ABC transporter permease [K16962]
- QWG60_12045: amino acid ABC transporter ATP-binding protein [K16963]
- QWG60_02940: transporter substrate-binding domain-containing protein [K10022]
- QWG60_02945: ABC transporter permease [K10023]
- QWG60_02950: ABC transporter permease [K10024]
- QWG60_02955: ATP-binding cassette domain-containing protein [K10025; EC 7.4.2.1]
- QWG60_09660: amino acid ABC transporter ATP-binding protein [K23058; EC 7.4.2.1]
- QWG60_00920: ABC transporter substrate-binding protein [K01999]
- QWG60_00955: branched-chain amino acid ABC transporter permease [K01997]
- QWG60_00950: branched-chain amino acid ABC transporter permease [K01998]
- QWG60_00965: ABC transporter ATP-binding protein [K01995]
- QWG60_00960: ABC transporter ATP-binding protein [K01996]
- QWG60_07580: MetQ/NlpA family ABC transporter substrate-binding protein [K02073]
- QWG60_07585: methionine ABC transporter permease [K02072]
- QWG60_07590: methionine ABC transporter ATP-binding protein [K02071]
- urtA (QWG60_07385): urea ABC transporter substrate-binding protein [K11959]
- urtB (QWG60_07390): urea ABC transporter permease subunit UrtB [K11960]
- urtC (QWG60_07395): urea ABC transporter permease subunit UrtC [K11961]
- urtD (QWG60_07400): urea ABC transporter ATP-binding protein UrtD [K11962]
- urtE (QWG60_07405): urea ABC transporter ATP-binding subunit UrtE [K11963]
- QWG60_08780: ABC transporter substrate-binding protein [K13893]
